A KEGG organism pathway
Organism: Nitrosomonas stercoris (Prokaryotes > Bacteria > Betaproteobacteria > Nitrosomonas)
Projected from a reference pathway through KEGG orthologs, so not all of it need apply to this organism.

## Reaction sequence 1
(1) Glycine => L-Serine. 5,10-Methylenetetrahydrofolate + Glycine + H2O <=> Tetrahydrofolate + L-Serine (R00945, EC 2.1.2.1). Catalysed by glycine hydroxymethyltransferase: Nstercoris_01516.
(2) L-Serine => Hydroxypyruvate. L-Serine + Glyoxylate <=> Hydroxypyruvate + Glycine (R00588, EC 2.6.1.45). Catalysed by alanine-glyoxylate transaminase / serine-glyoxylate transaminase / serine-pyruvate transaminase: Nstercoris_01087.
(3) Hydroxypyruvate => D-Glycerate. D-Glycerate + NAD+ <=> Hydroxypyruvate + NADH + H+ (R01388, EC 1.1.1.29). Catalysed by glycerate dehydrogenase: Nstercoris_02256.
(4) D-Glycerate => 2-Phospho-D-glycerate. D-Glycerate + ATP <=> 2-Phospho-D-glycerate + ADP (R08572, EC 2.7.1.165). Catalysed by glycerate 2-kinase: Nstercoris_00798.
(5) 2-Phospho-D-glycerate <=> Phosphoenolpyruvate. 2-Phospho-D-glycerate <=> Phosphoenolpyruvate + H2O (R00658, EC 4.2.1.11). Catalysed by enolase 1/2/3: Nstercoris_00973.
(6) Phosphoenolpyruvate => Oxaloacetate. Orthophosphate + Oxaloacetate <=> H2O + Phosphoenolpyruvate + CO2 (R00345, EC 4.1.1.31). Catalysed by phosphoenolpyruvate carboxylase: Nstercoris_00200.
(7) Oxaloacetate => (S)-Malate. (S)-Malate + NAD+ <=> Oxaloacetate + NADH + H+ (R00342, EC 1.1.1.37). Catalysed by malate dehydrogenase: Nstercoris_00039.
(8) (S)-Malate => L-Malyl-CoA. ATP + (S)-Malate + CoA <=> ADP + Orthophosphate + L-Malyl-CoA (R01256, EC 6.2.1.9). Catalysed by malate-CoA ligase subunit alpha: Nstercoris_01829; malate-CoA ligase subunit beta: Nstercoris_01830.
(9) L-Malyl-CoA => Glyoxylate. L-Malyl-CoA <=> Acetyl-CoA + Glyoxylate (R00473, EC 4.1.3.24). Catalysed by malyl-CoA/(S)-citramalyl-CoA lyase: Nstercoris_01831.
(10) Glyoxylate => Glycine. Reaction R00588 (Nstercoris_01087), as in step 2 of reaction sequence 1.

## Reaction sequence 2
(1) 3-Phospho-D-glycerate => 3-Phosphonooxypyruvate. 3-Phospho-D-glycerate + NAD+ <=> 3-Phosphonooxypyruvate + NADH + H+ (R01513, EC 1.1.1.95). Catalysed by D-3-phosphoglycerate dehydrogenase / 2-oxoglutarate reductase: Nstercoris_01206, Nstercoris_01677.
(2) 3-Phosphonooxypyruvate => O-Phospho-L-serine. O-Phospho-L-serine + 2-Oxoglutarate <=> 3-Phosphonooxypyruvate + L-Glutamate (R04173, EC 2.6.1.52). Catalysed by phosphoserine aminotransferase: Nstercoris_01676.
(3) O-Phospho-L-serine => L-Serine. O-Phospho-L-serine + H2O <=> L-Serine + Orthophosphate (R00582, EC 3.1.3.3). Catalysed by phosphoserine phosphatase: Nstercoris_01356.

## Reaction sequence 3 (genes listed for only part of it)
(1) Formaldehyde => Glycerone. Reaction R01440. No gene is listed for this step.
(2) Glycerone => Glycerone phosphate. Reaction R01011. No gene is listed for this step.
(3) Glycerone phosphate <=> D-Fructose 1,6-bisphosphate. D-Fructose 1,6-bisphosphate <=> Glycerone phosphate + D-Glyceraldehyde 3-phosphate (R01068, EC 4.1.2.13). Catalysed by fructose-bisphosphate aldolase, class II: Nstercoris_01666.
(4) D-Fructose 1,6-bisphosphate => D-Fructose 6-phosphate. D-Fructose 1,6-bisphosphate + H2O <=> D-Fructose 6-phosphate + Orthophosphate (R00762, EC 3.1.3.11). Catalysed by fructose-1,6-bisphosphatase I: Nstercoris_01947.

## Further reactions
  Acetate <=> Acetyl phosphate. ATP + Acetate <=> ADP + Acetyl phosphate (R00315, EC 2.7.2.1). Catalysed by acetate kinase: Nstercoris_01122.
  Acetyl phosphate <=> Acetyl-CoA. Acetyl-CoA + Orthophosphate <=> CoA + Acetyl phosphate (R00230, EC 2.3.1.8). Catalysed by phosphate acetyltransferase: Nstercoris_01121.
  Acetate <=> Acetyl-CoA. ATP + Acetate + CoA <=> AMP + Diphosphate + Acetyl-CoA (R00235, EC 6.2.1.1). Catalysed by acetyl-CoA synthetase: Nstercoris_02227.
  (2R)-3-Sulfolactate => 3-Sulfopyruvate. (2R)-3-Sulfolactate + NAD+ <=> 3-Sulfopyruvate + NADH + H+ (R07136, EC 1.1.1.37). Catalysed by malate dehydrogenase: Nstercoris_00039.
  D-Fructose 6-phosphate => D-Fructose 1,6-bisphosphate. ATP + D-Fructose 6-phosphate <=> ADP + D-Fructose 1,6-bisphosphate (R00756, EC 2.7.1.11). Catalysed by ATP-dependent phosphofructokinase / diphosphate-dependent phosphofructokinase: Nstercoris_00062.
  Methane => Methanol. Methane + Hydroquinone + Oxygen <=> Methanol + Quinone + H2O (R09518, EC 1.14.18.3). Catalysed by methane/ammonia monooxygenase subunit B: Nstercoris_00327, Nstercoris_01427; methane/ammonia monooxygenase subunit C: Nstercoris_01541.
  L-Serine => 5,10-Methylenetetrahydromethanopterin. L-Serine + 5,6,7,8-Tetrahydromethanopterin <=> 5,10-Methylenetetrahydromethanopterin + Glycine + H2O (R09099, EC 2.1.2.1). Catalysed by glycine hydroxymethyltransferase: Nstercoris_01516.
  2-Phospho-D-glycerate <=> 3-Phospho-D-glycerate (R01518, EC 5.4.2.11). Catalysed by 2,3-bisphosphoglycerate-dependent phosphoglycerate mutase: Nstercoris_00636, Nstercoris_00753.
  Pyruvate => Phosphoenolpyruvate. ATP + Pyruvate + H2O <=> AMP + Phosphoenolpyruvate + Orthophosphate (R00199, EC 2.7.9.2). Catalysed by pyruvate, water dikinase: Nstercoris_02239.
  S-(Hydroxymethyl)glutathione => S-Formylglutathione. S-(Hydroxymethyl)glutathione + NAD+ <=> S-Formylglutathione + NADH + H+ (R06983, EC 1.1.1.284). Catalysed by S-(hydroxymethyl)glutathione dehydrogenase / alcohol dehydrogenase: Nstercoris_00414.
  S-Formylglutathione => Formate. S-Formylglutathione + H2O <=> Formate + Glutathione (R00527, EC 3.1.2.12). Catalysed by S-formylglutathione hydrolase: Nstercoris_00415.

Name of this pathway: Methane metabolism - Nitrosomonas stercoris
KEGG pathway nst00680
Class: Metabolism > Energy metabolism

## Modules complete in this genome
  Serine biosynthesis, glycerate-3P => serine (M00020)
  Formaldehyde assimilation, serine pathway (M00346)
